A KEGG organism pathway
Organism: Ursus americanus (American black bear) (Eukaryotes > Animals > Mammals > Carnivora)
The steps and any description are KEGG's general ones. This genome's genes are matched to them by orthology.

## Reactions
- Succinate + Quinone => Fumarate + Hydroquinone. Quinone + Succinate <=> Hydroquinone + Fumarate (R02164, EC 1.3.5.1). Catalysed by succinate dehydrogenase (ubiquinone) flavoprotein subunit: SDHA (123799114); succinate dehydrogenase (ubiquinone) iron-sulfur subunit: SDHB (123796770); succinate dehydrogenase (ubiquinone) cytochrome b560 subunit: SDHC (123783229).
- Ubiquinone + NADH + H+ => Ubiquinol + NAD+. Ubiquinone + NADH + H+ + 4 H+ <=> Ubiquinol + NAD+ + 4 H+ (R11945, EC 7.1.1.2). Catalysed by NADH-ubiquinone oxidoreductase chain 1: ND1 (804833); NADH-ubiquinone oxidoreductase chain 2: ND2 (804834); NADH-ubiquinone oxidoreductase chain 3: ND3 (804845); NADH-ubiquinone oxidoreductase chain 4: ND4 (804839); NADH-ubiquinone oxidoreductase chain 4L: ND4L (804842); NADH-ubiquinone oxidoreductase chain 5: ND5 (804837); NADH-ubiquinone oxidoreductase chain 6: ND6 (804843); NADH dehydrogenase (ubiquinone) Fe-S protein 1: NDUFS1 (123798236); NADH dehydrogenase (ubiquinone) Fe-S protein 2: NDUFS2 (123783503); NADH dehydrogenase (ubiquinone) Fe-S protein 3: NDUFS3 (123785035); NADH dehydrogenase (ubiquinone) Fe-S protein 7: NDUFS7 (123794024); NADH dehydrogenase (ubiquinone) Fe-S protein 8: NDUFS8 (123778395); NADH dehydrogenase (ubiquinone) flavoprotein 1: NDUFV1 (123778416); NADH dehydrogenase (ubiquinone) flavoprotein 2: NDUFV2 (123789911).
- Ubiquinone + Succinate <=> Ubiquinol + Fumarate (R13223, EC 1.3.5.1). Catalysed by succinate dehydrogenase (ubiquinone) flavoprotein subunit: SDHA; succinate dehydrogenase (ubiquinone) iron-sulfur subunit: SDHB.

## Other genes on the map
- UQCRFS1 (123776651): cytochrome b-c1 complex subunit Rieske, mitochondrial [K00411; EC 7.1.1.8]
- CYTB (804840): cytochrome b [K00412]
- CYC1 (123779343): ubiquinol-cytochrome c reductase cytochrome c1 subunit [K00413]
- UQCRC1 (123779962): ubiquinol-cytochrome c reductase core subunit 1 [K00414]
- UQCRC2 (123778813): ubiquinol-cytochrome c reductase core subunit 2 [K00415]
- UQCRH (123793744): ubiquinol-cytochrome c reductase subunit 6 [K00416]
- UQCRB (123797864): ubiquinol-cytochrome c reductase subunit 7 [K00417]
- UQCRQ (123790360): ubiquinol-cytochrome c reductase subunit 8 [K00418]
- UQCR10 (123788258): ubiquinol-cytochrome c reductase subunit 9 [K00419]
- UQCR11 (123794011): ubiquinol-cytochrome c reductase subunit 10 [K00420]
- PPA1 (123782930): inorganic pyrophosphatase isoform X1 [K01507; EC 3.6.1.1]
- PPA2 (123793395): inorganic pyrophosphatase 2, mitochondrial isoform X1 [K01507; EC 3.6.1.1]
- ATP4A (123793887): LOW QUALITY PROTEIN: potassium-transporting ATPase alpha chain 1 [K01542; EC 7.2.2.19]
- ATP4B (123776756): potassium-transporting ATPase subunit beta [K01543; EC 7.2.2.19]
- ATP12A (123792000): potassium-transporting ATPase alpha chain 2 [K01544; EC 7.2.2.19]
- ATP8 (804836): ATP synthase F0 subunit 8 [K02125]
- ATP6 (804838): ATP synthase F0 subunit 6 [K02126]
- ATP5PB (123795077): ATP synthase F(0) complex subunit B1, mitochondrial [K02127]
- ATP5MC3 (123794098): ATP synthase F(0) complex subunit C3, mitochondrial [K02128]
- ATP5MC2 (123794686): ATP synthase F(0) complex subunit C2, mitochondrial [K02128]
- ATP5MC1 (123802874): ATP synthase F(0) complex subunit C1, mitochondrial [K02128]
- 123786723: ATP synthase subunit f, mitochondrial-like [K02130]
- 123788902: LOW QUALITY PROTEIN: ATP synthase subunit f, mitochondrial-like [K02130]
- ATP5PF (123784171): ATP synthase-coupling factor 6, mitochondrial [K02131]
- ATP5F1A (123787354): ATP synthase subunit alpha, mitochondrial [K02132]
- ATP5F1B (123787239): ATP synthase subunit beta, mitochondrial [K02133; EC 7.1.2.2]
- ATP5F1D (123794039): ATP synthase subunit delta, mitochondrial [K02134]
- ATP5F1E (123803295): ATP synthase subunit epsilon, mitochondrial [K02135]
- ATP5F1C (123802301): ATP synthase subunit gamma, mitochondrial isoform X1 [K02136]
- ATP5PO (123784215): ATP synthase subunit O, mitochondrial [K02137]
- 123797560: F-type H+-transporting ATPase subunit d [K02138]
- ATP5PD (123802976): ATP synthase subunit d, mitochondrial [K02138]
- ATP5MG (123792621): F-type H+-transporting ATPase subunit g [K02140]
- 123797285: F-type H+-transporting ATPase subunit g [K02140]
- ATP6V1H (123786733): V-type proton ATPase subunit H [K02144]
- ATP6V1A (123784051): V-type proton ATPase catalytic subunit A [K02145; EC 7.1.2.2]
- ATP6V0D2 (123797913): V-type proton ATPase subunit d 2 isoform X1 [K02146]
- ATP6V0D1 (123803430): V-type proton ATPase subunit d 1 [K02146]
- ATP6V1B1 (123786037): V-type proton ATPase subunit B, kidney isoform [K02147]
- ATP6V1B2 (123789903): V-type proton ATPase subunit B, brain isoform [K02147]
- ATP6V1C2 (123778579): V-type proton ATPase subunit C 2 isoform X1 [K02148]
- ATP6V1C1 (123797816): V-type proton ATPase subunit C 1 [K02148]
- ATP6V1D (123800686): V-type proton ATPase subunit D isoform X1 [K02149]
- ATP6V1E1 (123777998): V-type proton ATPase subunit E 1 [K02150]
- ATP6V1E2 (123786105): V-type proton ATPase subunit E 2 [K02150]
- ATP6V1F (123788975): V-type proton ATPase subunit F [K02151]
- ATP6V1G3 (123785778): V-type proton ATPase subunit G 3 [K02152]
- ATP6V1G1 (123788034): V-type proton ATPase subunit G 1 [K02152]
- ATP6V1G2 (123791019): V-type proton ATPase subunit G 2 isoform X1 [K02152]
- ATP6V0E1 (123788601): V-type proton ATPase subunit e 1 [K02153]
- ATP6V0E2 (123788804): V-type proton ATPase subunit e 2 [K02153]
- TCIRG1 (123778526): V-type proton ATPase 116 kDa subunit a3 [K02154]
- ATP6V0A2 (123780006): V-type proton ATPase 116 kDa subunit a2 [K02154]
- ATP6V0A1 (123781962): V-type proton ATPase 116 kDa subunit a1 isoform X1 [K02154]
- ATP6V0A4 (123788899): V-type proton ATPase 116 kDa subunit a isoform X1 [K02154]
- ATP6V0C (123783792): V-type proton ATPase 16 kDa proteolipid subunit [K02155]
- COX1 (804835): cytochrome c oxidase subunit I [K02256; EC 7.1.1.9]
- COX10 (123779781): protoheme IX farnesyltransferase, mitochondrial [K02257; EC 2.5.1.141]
- COX11 (123776786): cytochrome c oxidase assembly protein subunit 11 [K02258]
- COX15 (123783570): cytochrome c oxidase assembly protein COX15 homolog isoform X1 [K02259; EC 1.17.99.9]
- COX17 (123784026): cytochrome c oxidase assembly protein subunit 17 [K02260]
- COX2 (804844): cytochrome c oxidase subunit II [K02261]
- COX3 (804841): cytochrome c oxidase subunit III [K02262]
- COX4I1 (123776617): cytochrome c oxidase subunit 4 [K02263]
- COX4I2 (123798702): cytochrome c oxidase subunit 4 [K02263]
- COX5A (123790674): cytochrome c oxidase subunit 5a [K02264]
- COX5B (123776038): cytochrome c oxidase subunit 5b [K02265]
- 123784571: cytochrome c oxidase subunit 5b [K02265]
- COX6A2 (123784685): cytochrome c oxidase subunit 6a [K02266]
- COX6A1 (123788280): cytochrome c oxidase subunit 6a [K02266]
- 123802677: cytochrome c oxidase subunit 6a [K02266]
- COX6B2 (123787036): cytochrome c oxidase subunit 6b [K02267]
- COX6B1 (123793890): cytochrome c oxidase subunit 6b [K02267]
- 123798599: cytochrome c oxidase subunit 6b [K02267]
- COX6C (123797844): cytochrome c oxidase subunit 6c [K02268]
- COX7A2 (123796368): cytochrome c oxidase subunit 7a [K02270]
- COX7A1 (123797362): cytochrome c oxidase subunit 7a [K02270]
- COX7A2L (123799794): cytochrome c oxidase subunit 7a [K02270]
- COX7B (123794870): cytochrome c oxidase subunit 7b [K02271]
- 123799314: cytochrome c oxidase subunit 7b [K02271]
- COX7B2 (123803988): cytochrome c oxidase subunit 7b [K02271]
- 123789241: cytochrome c oxidase subunit 7c [K02272]
- COX7C (123791502): cytochrome c oxidase subunit 7c [K02272]
- COX8A (123778503): cytochrome c oxidase subunit 8 [K02273]
- 123803966: cytochrome c oxidase subunit 8 [K02273]
- ATP6V0B (123793793): V-type proton ATPase 21 kDa proteolipid subunit [K03661]
- ATP6AP1 (123787813): V-type proton ATPase subunit S1 [K03662]
- NDUFS4 (123803707): NADH dehydrogenase [ubiquinone] iron-sulfur protein 4, mitochondrial [K03937]
- NDUFS5 (123776125): NADH dehydrogenase [ubiquinone] iron-sulfur protein 5 [K03938]
- NDUFS6 (123799093): NADH dehydrogenase [ubiquinone] iron-sulfur protein 6, mitochondrial isoform X1 [K03939]
- NDUFV3 (123777477): NADH dehydrogenase [ubiquinone] flavoprotein 3, mitochondrial isoform X1 [K03944]
- NDUFA1 (123785620): NADH dehydrogenase [ubiquinone] 1 alpha subcomplex subunit 1 [K03945]
- 123787661: NADH dehydrogenase (ubiquinone) 1 alpha subcomplex subunit 1 [K03945]
- 123794646: NADH dehydrogenase (ubiquinone) 1 alpha subcomplex subunit 1 [K03945]
- 123795955: NADH dehydrogenase (ubiquinone) 1 alpha subcomplex subunit 1 [K03945]
- 123798818: NADH dehydrogenase (ubiquinone) 1 alpha subcomplex subunit 1 [K03945]
- 123799762: NADH dehydrogenase (ubiquinone) 1 alpha subcomplex subunit 1 [K03945]
- NDUFA2 (123790272): NADH dehydrogenase [ubiquinone] 1 alpha subcomplex subunit 2 [K03946]
- NDUFA3 (123786983): NADH dehydrogenase [ubiquinone] 1 alpha subcomplex subunit 3 [K03947]
- 123793221: NADH dehydrogenase (ubiquinone) 1 alpha subcomplex subunit 3 [K03947]
- 123780485: NADH dehydrogenase (ubiquinone) 1 alpha subcomplex subunit 4 [K03948]
- 123786465: NADH dehydrogenase (ubiquinone) 1 alpha subcomplex subunit 4 [K03948]
- COXFA4L2 (123787225): NADH dehydrogenase [ubiquinone] 1 alpha subcomplex subunit 4-like 2 [K03948]
- COXFA4 (123789236): cytochrome c oxidase subunit NDUFA4 [K03948]
- NDUFA5 (123789009): NADH dehydrogenase [ubiquinone] 1 alpha subcomplex subunit 5 isoform X1 [K03949]
- NDUFA6 (123780547): NADH dehydrogenase [ubiquinone] 1 alpha subcomplex subunit 6 [K03950]
- NDUFA7 (123777567): NADH dehydrogenase [ubiquinone] 1 alpha subcomplex subunit 7 [K03951]
- NDUFA8 (123788004): NADH dehydrogenase [ubiquinone] 1 alpha subcomplex subunit 8 [K03952]
- NDUFA9 (123781567): NADH dehydrogenase [ubiquinone] 1 alpha subcomplex subunit 9, mitochondrial isoform X1 [K03953]
- NDUFA10 (123790007): NADH dehydrogenase [ubiquinone] 1 alpha subcomplex subunit 10, mitochondrial isoform X1 [K03954]
- NDUFAB1 (123778825): acyl carrier protein, mitochondrial [K03955]
- NDUFA11 (123779018): NADH dehydrogenase [ubiquinone] 1 alpha subcomplex subunit 11 [K03956]
- 123778638: NADH dehydrogenase (ubiquinone) 1 beta subcomplex subunit 1 [K03957]
- NDUFB1 (123798882): NADH dehydrogenase [ubiquinone] 1 beta subcomplex subunit 1 [K03957]
- NDUFB2 (123788874): NADH dehydrogenase [ubiquinone] 1 beta subcomplex subunit 2, mitochondrial [K03958]
- NDUFB3 (123798195): NADH dehydrogenase [ubiquinone] 1 beta subcomplex subunit 3 [K03959]
- NDUFB4 (123784016): NADH dehydrogenase [ubiquinone] 1 beta subcomplex subunit 4 [K03960]
- NDUFB5 (123786415): NADH dehydrogenase [ubiquinone] 1 beta subcomplex subunit 5, mitochondrial [K03961]
- NDUFB6 (123781024): NADH dehydrogenase [ubiquinone] 1 beta subcomplex subunit 6 isoform X1 [K03962]
- NDUFB7 (123801757): NADH dehydrogenase [ubiquinone] 1 beta subcomplex subunit 7 [K03963]
- NDUFB8 (123795870): NADH dehydrogenase [ubiquinone] 1 beta subcomplex subunit 8, mitochondrial [K03964]
- NDUFB9 (123797719): NADH dehydrogenase [ubiquinone] 1 beta subcomplex subunit 9 [K03965]
- NDUFB10 (123783789): NADH dehydrogenase [ubiquinone] 1 beta subcomplex subunit 10 [K03966]
- NDUFC1 (123793273): NADH dehydrogenase [ubiquinone] 1 subunit C1, mitochondrial [K03967]
- NDUFC2 (123804239): NADH dehydrogenase [ubiquinone] 1 subunit C2 [K03968]
- 123782054: cytochrome c [K08738]
- CYCS (123789159): cytochrome c [K08738]
- 123798082: cytochrome c [K08738]
- NDUFB11 (123787627): NADH dehydrogenase [ubiquinone] 1 beta subcomplex subunit 11, mitochondrial [K11351]
- NDUFA12 (123780731): NADH dehydrogenase [ubiquinone] 1 alpha subcomplex subunit 12 [K11352]
- 123803761: NADH dehydrogenase (ubiquinone) 1 alpha subcomplex subunit 12 [K11352]
- NDUFA13 (123779949): NADH dehydrogenase [ubiquinone] 1 alpha subcomplex subunit 13 [K11353]
- LHPP (123776575): phospholysine phosphohistidine inorganic pyrophosphate phosphatase isoform X1 [K11725; EC 3.6.1.1, 3.1.3.-]

Name of this pathway: Oxidative phosphorylation - Ursus americanus (American black bear)
KEGG pathway uar00190
Class: Metabolism > Energy metabolism

## Modules complete in this genome
- NADH:ubiquinone oxidoreductase, mitochondria (M00142)
- NADH dehydrogenase (ubiquinone) Fe-S protein/flavoprotein complex, mitochondria (M00143)
- NADH dehydrogenase (ubiquinone) 1 alpha subcomplex (M00146)
- NADH dehydrogenase (ubiquinone) 1 beta subcomplex (M00147)
- Cytochrome bc1 complex respiratory unit (M00151)
- Cytochrome bc1 complex (M00152)
- Cytochrome c oxidase (M00154)
- V-type ATPase, eukaryotes (M00160)
